Organism: Vibrio nereis. Proteins placed by automatic annotation (unreviewed entries).

Sub-pathway: S-methyl-5-thio-alpha-D-ribose 1-phosphate from S-methyl-5'-thioadenosine (hydrolase route)
Step 1 of 2: adenosylhomocysteine nucleosidase (EC 3.2.2.9); methylthioadenosine nucleosidase (EC 3.2.2.16). Genes: mtnN (AKJ17_15065, A0A0M0HJZ9)
  S-methyl-5'-thioadenosine + H2O = 5-(methylsulfanyl)-D-ribose + adenine [RHEA:13617]
  S-adenosyl-L-homocysteine + H2O = S-(5-deoxy-D-ribos-5-yl)-L-homocysteine + adenine [RHEA:17805]
  5'-deoxyadenosine + H2O = 5-deoxy-D-ribose + adenine [RHEA:29859]

Pathway: L-methionine biosynthesis via salvage pathway (amino-acid biosynthesis) in Vibrio nereis.
